Isopentenyl diphosphate biosynthesis via DXP pathway in Pandoraea iniqua

Class: Isoprenoid biosynthesis. Proteins placed by automatic annotation (unreviewed entries).

Sub-pathway: isopentenyl diphosphate from 1-deoxy-D-xylulose 5-phosphate
Step 1 of 6: 1-deoxy-D-xylulose-5-phosphate reductoisomerase (EC 1.1.1.267). Genes: dxr (PIN31115_05210, A0A5E4ZBV4)
  2-C-methyl-D-erythritol 4-phosphate + NADP(+) = 1-deoxy-D-xylulose 5-phosphate + NADPH + H(+) [RHEA:13717]
Step 2 of 6: 2-C-methyl-D-erythritol 4-phosphate cytidylyltransferase (EC 2.7.7.60). Genes: ispD (PIN31115_02607, A0A5E4VER6)
  2-C-methyl-D-erythritol 4-phosphate + CTP + H(+) = 4-CDP-2-C-methyl-D-erythritol + diphosphate [RHEA:13429]
Step 3 of 6: 4-(cytidine 5'-diphospho)-2-C-methyl-D-erythritol kinase (EC 2.7.1.148). Genes: ipk (PIN31115_00853, A0A5E4SKF3)
  4-CDP-2-C-methyl-D-erythritol + ATP = 4-CDP-2-C-methyl-D-erythritol 2-phosphate + ADP + H(+) [RHEA:18437]
Step 4 of 6: 2-C-methyl-D-erythritol 2,4-cyclodiphosphate synthase (EC 4.6.1.12). Genes: ispF (PIN31115_02606, A0A5E4W5B1)
  4-CDP-2-C-methyl-D-erythritol 2-phosphate = 2-C-methyl-D-erythritol 2,4-cyclic diphosphate + CMP [RHEA:23864]
Step 5 of 6: (E)-4-hydroxy-3-methylbut-2-enyl-diphosphate synthase (flavodoxin) (EC 1.17.7.3). Genes: ispG (PIN31115_02383, A0A5E4URF9)
  (2E)-4-hydroxy-3-methylbut-2-enyl diphosphate + oxidized [flavodoxin] + H2O + 2 H(+) = 2-C-methyl-D-erythritol 2,4-cyclic diphosphate + reduced [flavodoxin] [RHEA:43604]
Step 6 of 6: 4-hydroxy-3-methylbut-2-enyl diphosphate reductase (EC 1.17.7.4). Genes: ispH (PIN31115_01782, A0A5E4U4Y0)
  isopentenyl diphosphate + 2 oxidized [2Fe-2S]-[ferredoxin] + H2O = (2E)-4-hydroxy-3-methylbut-2-enyl diphosphate + 2 reduced [2Fe-2S]-[ferredoxin] + 2 H(+) [RHEA:24488]
  dimethylallyl diphosphate + 2 oxidized [2Fe-2S]-[ferredoxin] + H2O = (2E)-4-hydroxy-3-methylbut-2-enyl diphosphate + 2 reduced [2Fe-2S]-[ferredoxin] + 2 H(+) [RHEA:24825]
Step 6 of 6: 4-hydroxy-3-methylbut-2-enyl diphosphate reductase (EC 1.17.7.4). Genes: ispH (PIN31115_04383, A0A5E4XW38)
  dimethylallyl diphosphate + 2 oxidized [2Fe-2S]-[ferredoxin] + H2O = (2E)-4-hydroxy-3-methylbut-2-enyl diphosphate + 2 reduced [2Fe-2S]-[ferredoxin] + 2 H(+) [RHEA:24825]
  isopentenyl diphosphate + 2 oxidized [2Fe-2S]-[ferredoxin] + H2O = (2E)-4-hydroxy-3-methylbut-2-enyl diphosphate + 2 reduced [2Fe-2S]-[ferredoxin] + 2 H(+) [RHEA:24488]
